Cell cycle

Organism: Brachypodium distachyon
Source: Plant Reactome R-BDI-9640670; GO: cell cycle (GO:0007049)

Inferred computationally, by protein orthology, from the curated rice pathway; names of forms and residue numbers follow that pathway's proteins.

Part of: Cellular processes
Child pathways:
- Mitosis

Members (sub-pathways included) (62): LOC100821084, LOC100821405, LOC100821930, LOC100821976, LOC100823089, LOC100823226, LOC100823461, LOC100823596, LOC100824624, LOC100825702, LOC100825762, LOC100825772, LOC100826156, LOC100826850, LOC100827521, LOC100827599, LOC100827903, LOC100828214, LOC100828397, LOC100828838, LOC100829131, LOC100829254, LOC100829429, LOC100829480, LOC100829559, LOC100829615, LOC100830061, LOC100831346, LOC100831775, LOC100832471, LOC100832512, LOC100834168, LOC100834179, LOC100834667, LOC100834979, LOC100835056, LOC100835341, LOC100835362, LOC100835714, LOC100836085, LOC100836992, LOC100837028, LOC100837384, LOC100837911, LOC100838674, LOC100838810, LOC100839650, LOC100840033, LOC100840820, LOC100840967, LOC100841255, LOC100841258, LOC100841374, LOC100842039, LOC100843366, LOC100843467, LOC100844321, LOC100844602, LOC100845634, LOC100845662, LOC100846917, LOC106866585